Pathway: Glyoxylate and dicarboxylate metabolism - Trabulsiella odontotermitis
KEGG pathway toe00630
Organism: Trabulsiella odontotermitis (Prokaryotes > Bacteria > Enterobacteria > Trabulsiella)
Projected from a reference pathway through KEGG orthologs, so not all of it need apply to this organism.
Class: Metabolism > Carbohydrate metabolism

[Glyoxylate cycle (module M00012, complete in this genome)]
1) Acetyl-CoA + Oxaloacetate <=> Citrate. Citrate + CoA <=> Acetyl-CoA + H2O + Oxaloacetate (R00351, EC 2.3.3.1). Catalysed by citrate synthase: QMG90_14815.
2) Citrate <=> cis-Aconitate. Citrate <=> cis-Aconitate + H2O (R01325, EC 4.2.1.3). Catalysed by aconitate hydratase: acnA (QMG90_10450); aconitate hydratase 2 / 2-methylisocitrate dehydratase: acnB (QMG90_17615).
3) cis-Aconitate <=> Isocitrate. Isocitrate <=> cis-Aconitate + H2O (R01900, EC 4.2.1.3). Catalysed by aconitate hydratase: acnA; aconitate hydratase 2 / 2-methylisocitrate dehydratase: acnB.
4) Isocitrate => Glyoxylate. Isocitrate <=> Succinate + Glyoxylate (R00479, EC 4.1.3.1). Catalysed by isocitrate/methylisocitrate lyase: aceA (QMG90_20630).
5) Acetyl-CoA + Glyoxylate <=> (S)-Malate. (S)-Malate + CoA <=> Acetyl-CoA + H2O + Glyoxylate (R00472, EC 2.3.3.9). Catalysed by malate synthase: aceB (QMG90_20635).
6) (S)-Malate <=> Oxaloacetate. (S)-Malate + NAD+ <=> Oxaloacetate + NADH + H+ (R00342, EC 1.1.1.37). Catalysed by malate dehydrogenase: mdh (QMG90_02165).

[Further reactions]
- Acetyl-CoA => Acetoacetyl-CoA. 2 Acetyl-CoA <=> CoA + Acetoacetyl-CoA (R00238, EC 2.3.1.9). Catalysed by acetyl-CoA C-acetyltransferase: QMG90_05165.
- 2-Phosphoglycolate => Glycolate. 2-Phosphoglycolate + H2O <=> Glycolate + Orthophosphate (R01334, EC 3.1.3.18). Catalysed by phosphoglycolate phosphatase: gph (QMG90_01395).
- Hydrogen peroxide => Oxygen. 2 Hydrogen peroxide <=> Oxygen + 2 H2O (R00009, EC 1.11.1.6). Catalysed by catalase: katE (QMG90_10285), QMG90_15640.
- Glycine => L-Serine. 5,10-Methylenetetrahydrofolate + Glycine + H2O <=> Tetrahydrofolate + L-Serine (R00945, EC 2.1.2.1). Catalysed by glycine hydroxymethyltransferase: glyA (QMG90_06475).
- Hydroxypyruvate => D-Glycerate. D-Glycerate + NAD+ <=> Hydroxypyruvate + NADH + H+ (R01388, EC 1.1.1.81). Catalysed by glyoxylate/hydroxypyruvate/2-ketogluconate reductase: ghrB (QMG90_00675); glyoxylate/hydroxypyruvate reductase: ghrA (QMG90_09415), QMG90_15870.
- Hydroxypyruvate => D-Glycerate. D-Glycerate + NADP+ <=> Hydroxypyruvate + NADPH + H+ (R01392, EC 1.1.1.79, 1.1.1.81). Catalysed by glyoxylate/hydroxypyruvate/2-ketogluconate reductase: ghrB; glyoxylate/hydroxypyruvate reductase: ghrA, QMG90_15870.
- Glycine => Ammonia. Glycine + Tetrahydrofolate + NAD+ <=> 5,10-Methylenetetrahydrofolate + Ammonia + CO2 + NADH + H+ (R01221, EC 1.4.1.27). Catalysed by glycine cleavage system P protein (glycine dehydrogenase): gcvP (QMG90_04670); dihydrolipoyl dehydrogenase: lpdA (QMG90_17625); glycine cleavage system T protein (aminomethyltransferase): gcvT (QMG90_04660); glycine cleavage system H protein: gcvH (QMG90_04665).
- Formate <=> CO2. Formate + NAD+ <=> H+ + CO2 + NADH (R00519, EC 1.17.1.9). Catalysed by formate dehydrogenase major subunit: fdnG (QMG90_21700); formate dehydrogenase iron-sulfur subunit: fdxH (QMG90_21705); formate dehydrogenase subunit gamma: fdoI (QMG90_21710).
- Glycolate <=> Glyoxylate. Glycolate + NADP+ <=> Glyoxylate + NADPH + H+ (R00465, EC 1.1.1.79). Catalysed by glyoxylate/hydroxypyruvate/2-ketogluconate reductase: ghrB; glyoxylate/hydroxypyruvate reductase: ghrA, QMG90_15870.
- L-Glutamate => L-Glutamine. ATP + L-Glutamate + Ammonia <=> ADP + Orthophosphate + L-Glutamine (R00253, EC 6.3.1.2). Catalysed by glutamine synthetase: glnA (QMG90_21780).
- D-Glycerate <=> 2-Hydroxy-3-oxopropanoate. D-Glycerate + NAD+ <=> 2-Hydroxy-3-oxopropanoate + NADH + H+ (R01745, EC 1.1.1.60). Catalysed by 2-hydroxy-3-oxopropionate reductase: garR (QMG90_18870).
- D-Glycerate <=> 2-Hydroxy-3-oxopropanoate. D-Glycerate + NADP+ <=> 2-Hydroxy-3-oxopropanoate + NADPH + H+ (R01747, EC 1.1.1.60). Catalysed by 2-hydroxy-3-oxopropionate reductase: garR.
- D-Glycerate => 2-Phospho-D-glycerate. D-Glycerate + ATP <=> 2-Phospho-D-glycerate + ADP (R08572, EC 2.7.1.165). Catalysed by glycerate 2-kinase: QMG90_05435, garK (QMG90_18865).
- Acetate => Acetyl-CoA. ATP + Acetate + CoA <=> AMP + Diphosphate + Acetyl-CoA (R00235, EC 6.2.1.1). Catalysed by acetyl-CoA synthetase: acs (QMG90_20330).
- (R,R)-Tartaric acid <=> Oxaloacetate. (R,R)-Tartaric acid <=> Oxaloacetate + H2O (R00339, EC 4.2.1.32). Catalysed by L(+)-tartrate dehydratase alpha subunit: ttdA (QMG90_10390); L(+)-tartrate dehydratase beta subunit: ttdB (QMG90_10385).
- 4-Hydroxy-2-oxoglutarate <=> Pyruvate + Glyoxylate (R00470, EC 4.1.3.42). Catalysed by 2-dehydro-3-deoxyphosphogluconate aldolase / (4S)-4-hydroxy-2-oxoglutarate aldolase: QMG90_12860.
- N-Formylderivatives => Formate. 10-Formyltetrahydrofolate + H2O <=> Formate + Tetrahydrofolate (R00944, EC 3.5.1.10). Catalysed by formyltetrahydrofolate deformylase: purU (QMG90_12270).
- meso-Tartaric acid <=> 2-Hydroxy-3-oxosuccinate. meso-Tartaric acid + NAD+ <=> 2-Hydroxy-3-oxosuccinate + NADH + H+ (R02545, EC 1.1.1.93). Catalysed by tartrate dehydrogenase/decarboxylase / D-malate dehydrogenase: QMG90_03370.
- (R,R)-Tartaric acid <=> 2-Hydroxy-3-oxosuccinate. (R,R)-Tartaric acid + NAD+ <=> 2-Hydroxy-3-oxosuccinate + NADH + H+ (R06180, EC 1.1.1.93). Catalysed by tartrate dehydrogenase/decarboxylase / D-malate dehydrogenase: QMG90_03370.

[Modules complete in this genome]
- Glyoxylate cycle (M00012)
- Glycine cleavage system (M00621)
